Organism: Arabidopsis halleri
Source: PlantRegMap
Method: promoter motif matches that lie in conserved elements or pass the FunTFBS conservation filter

Targets with a functional binding site (FunTFBS) (29):
Araha.1589s0003, Araha.0305s0001, Araha.8625s0012, Araha.25676s0004, Araha.25486s0006, Araha.11789s0002, Araha.10572s0001, Araha.5264s0001, Araha.19087s0002, Araha.2415s0001, Araha.25486s0005, Araha.4280s0012, Araha.39975s0001, Araha.2506s0004, Araha.4885s0005, Araha.5988s0003, Araha.2415s0002, Araha.11789s0001, Araha.3172s0003, Araha.24506s0006, Araha.19476s0002, Araha.9274s0008, Araha.22650s0011, Araha.0971s0008, Araha.20296s0002,
Araha.58074s0003, Araha.3974s0008, Araha.3133s0001, Araha.5366s0011

Targets with a motif in a conserved element (92):
Araha.3950s0001 Araha.3696s0001 Araha.19287s0004 Araha.3796s0003 Araha.2965s0002 Araha.38372s0004 Araha.20402s0001 Araha.19067s0002 Araha.8175s0018 Araha.21964s0002 Araha.10959s0001 Araha.6729s0009 Araha.6729s0011 Araha.47708s0003 Araha.2210s0014 Araha.31329s0004 Araha.8855s0004 Araha.1615s0010 Araha.7834s0017 Araha.36627s0004 Araha.7767s0020 Araha.12168s0006 Araha.24867s0013 Araha.5864s0001 Araha.3702s0003
Araha.3809s0002 Araha.3950s0002 Araha.18444s0007 Araha.5485s0006 Araha.12348s0004 Araha.4837s0002 Araha.6742s0002 Araha.8967s0003 Araha.39991s0007 Araha.29384s0003 Araha.8755s0008 Araha.10656s0004 Araha.19449s0008 Araha.3147s0005 Araha.3499s0006 Araha.2212s0001 Araha.0838s0010 Araha.4921s0004 Araha.6678s0002 Araha.25491s0006 Araha.7904s0014 Araha.4837s0003 Araha.23435s0008 Araha.18609s0002 Araha.15598s0002
Araha.11209s0004 Araha.18479s0016 Araha.7761s0002 Araha.10310s0008 Araha.20910s0002 Araha.58074s0002 Araha.1196s0006 Araha.3226s0003 Araha.8755s0009 Araha.7837s0002 Araha.12285s0006 Araha.9057s0003 Araha.8818s0002 Araha.7395s0005 Araha.6257s0014 Araha.9424s0003 Araha.10723s0008 Araha.8306s0009 Araha.6424s0014 Araha.3147s0010 Araha.24867s0014 Araha.2719s0003 Araha.15705s0010 Araha.1742s0002 Araha.2504s0005
Araha.10628s0004 Araha.18479s0015 Araha.13920s0010 Araha.42136s0002 Araha.2076s0001 Araha.1138s0023 Araha.9672s0005 Araha.13516s0005 Araha.13578s0002 Araha.2662s0002 Araha.22521s0002 Araha.42136s0003 Araha.1615s0009 Araha.12632s0014 Araha.1773s0007 Araha.0838s0011 Araha.15345s0002

Regulon: Araha.15627s0025 targets
